Acarbose and validamycin biosynthesis - Pristimantibacillus lignocellulolyticus
KEGG pathway plig00525
Organism: Pristimantibacillus lignocellulolyticus (Prokaryotes > Bacteria > Bacilli > Pristimantibacillus)
Genes are placed on KEGG's reference pathway by orthology. The organism may not use every step.
Class: Metabolism > Biosynthesis of other secondary metabolites

Reactions
- D-Glucose 1-phosphate => dTDP-glucose. dTTP + D-Glucose 1-phosphate <=> Diphosphate + dTDP-glucose (R02328, EC 2.7.7.24). Catalysed by glucose-1-phosphate thymidylyltransferase: rfbA (NAG76_04000).
- dTDP-glucose => dTDP-4-oxo-6-deoxy-D-glucose. dTDP-glucose <=> dTDP-4-oxo-6-deoxy-D-glucose + H2O (R06513, EC 4.2.1.46). Catalysed by dTDP-glucose 4,6-dehydratase: rfbB (NAG76_03990).
